# Cell wall organisation > pectin > rhamnogalacturonan II > biosynthesis > 2-keto-3-deoxymanno-octulosonic acid (KDO) biosynthesis > D-arabinose-5-phosphate isomerase

Organism: Solanum lycopersicum
Source: MapMan bin assignment (PLAZA 5.0)

Genes assigned to this bin (1):
- LOC101252064 (probable arabinose 5-phosphate isomerase)

Identifier: 21.3.3.1.2.1
Parent bin: Cell wall organisation > pectin > rhamnogalacturonan II > biosynthesis > 2-keto-3-deoxymanno-octulosonic acid (KDO) biosynthesis
